# Thhalv10006790m.g targets

Organism: Eutrema salsugineum
Source: PlantRegMap
Method: promoter motif matches that lie in conserved elements or pass the FunTFBS conservation filter

Targets with a functional binding site (FunTFBS) (28):
Thhalv10028621m.g, Thhalv10012251m.g, Thhalv10015234m.g, Thhalv10024310m.g, Thhalv10024078m.g, Thhalv10026654m.g, Thhalv10026940m.g, Thhalv10020361m.g, Thhalv10019564m.g, Thhalv10028937m.g, Thhalv10007978m.g, Thhalv10026369m.g, Thhalv10000540m.g, Thhalv10012472m.g, Thhalv10013363m.g, Thhalv10027400m.g, Thhalv10017831m.g, Thhalv10011017m.g, Thhalv10029252m.g, Thhalv10019327m.g, Thhalv10012404m.g, Thhalv10004143m.g, Thhalv10024219m.g, Thhalv10017901m.g, Thhalv10000431m.g,
Thhalv10005490m.g, Thhalv10029131m.g, Thhalv10025342m.g

Targets with a motif in a conserved element (326):
Thhalv10023929m.g, Thhalv10024952m.g, Thhalv10021886m.g, Thhalv10024504m.g, Thhalv10026006m.g, Thhalv10004224m.g, Thhalv10022674m.g, Thhalv10015745m.g, Thhalv10001095m.g, Thhalv10009998m.g, Thhalv10024818m.g, Thhalv10012035m.g, Thhalv10012214m.g, Thhalv10026224m.g, Thhalv10007246m.g, Thhalv10010583m.g, Thhalv10025983m.g, Thhalv10008513m.g, Thhalv10000737m.g, Thhalv10011318m.g, Thhalv10013012m.g, Thhalv10007989m.g, Thhalv10025348m.g, Thhalv10005873m.g, Thhalv10024872m.g,
Thhalv10005325m.g, Thhalv10019927m.g, Thhalv10014626m.g, Thhalv10020987m.g, Thhalv10027729m.g, Thhalv10021757m.g, Thhalv10007284m.g, Thhalv10021077m.g, Thhalv10016523m.g, Thhalv10021897m.g, Thhalv10020352m.g, Thhalv10013904m.g, Thhalv10027549m.g, Thhalv10010414m.g, Thhalv10021301m.g, Thhalv10015224m.g, Thhalv10009688m.g, Thhalv10004716m.g, Thhalv10022784m.g, Thhalv10007301m.g, Thhalv10002912m.g, Thhalv10009327m.g, Thhalv10000979m.g, Thhalv10010986m.g, Thhalv10010586m.g,
Thhalv10014107m.g, Thhalv10010108m.g, Thhalv10009095m.g, Thhalv10024252m.g, Thhalv10017344m.g, Thhalv10007668m.g, Thhalv10012594m.g, Thhalv10007170m.g, Thhalv10025204m.g, Thhalv10022248m.g, Thhalv10007711m.g, Thhalv10004271m.g, Thhalv10000538m.g, Thhalv10001040m.g, Thhalv10018501m.g, Thhalv10024398m.g, Thhalv10013999m.g, Thhalv10026711m.g, Thhalv10009285m.g, Thhalv10000739m.g, Thhalv10004546m.g, Thhalv10009671m.g, Thhalv10017156m.g, Thhalv10013820m.g, Thhalv10010227m.g,
Thhalv10004042m.g, Thhalv10025295m.g, Thhalv10000016m.g, Thhalv10021482m.g, Thhalv10002774m.g, Thhalv10012480m.g, Thhalv10010433m.g, Thhalv10028188m.g, Thhalv10025979m.g, Thhalv10005943m.g, Thhalv10028367m.g, Thhalv10007393m.g, Thhalv10008068m.g, Thhalv10027313m.g, Thhalv10008572m.g, Thhalv10010836m.g, Thhalv10007360m.g, Thhalv10017870m.g, Thhalv10005662m.g, Thhalv10002464m.g, Thhalv10012088m.g, Thhalv10016535m.g, Thhalv10008665m.g, Thhalv10003841m.g, Thhalv10007792m.g,
Thhalv10015238m.g, Thhalv10004930m.g, Thhalv10007077m.g, Thhalv10019715m.g, Thhalv10013825m.g, Thhalv10004152m.g, Thhalv10001208m.g, Thhalv10001920m.g, Thhalv10028279m.g, Thhalv10008371m.g, Thhalv10009178m.g, Thhalv10010507m.g, Thhalv10020867m.g, Thhalv10007152m.g, Thhalv10018764m.g, Thhalv10011768m.g, Thhalv10013710m.g, Thhalv10000981m.g, Thhalv10006698m.g, Thhalv10001009m.g, Thhalv10011346m.g, Thhalv10013457m.g, Thhalv10000042m.g, Thhalv10021229m.g, Thhalv10016959m.g,
Thhalv10008192m.g, Thhalv10022434m.g, Thhalv10003439m.g, Thhalv10020720m.g, Thhalv10013104m.g, Thhalv10004505m.g, Thhalv10015206m.g, Thhalv10021006m.g, Thhalv10025060m.g, Thhalv10001655m.g, Thhalv10014217m.g, Thhalv10012390m.g, Thhalv10017028m.g, Thhalv10006832m.g, Thhalv10021989m.g, Thhalv10014032m.g, Thhalv10009785m.g, Thhalv10018913m.g, Thhalv10025112m.g, Thhalv10017772m.g, Thhalv10016667m.g, Thhalv10012788m.g, Thhalv10024645m.g, Thhalv10026303m.g, Thhalv10009573m.g,
Thhalv10019110m.g, Thhalv10029186m.g, Thhalv10010184m.g, Thhalv10005346m.g, Thhalv10020243m.g, Thhalv10012959m.g, Thhalv10001865m.g, Thhalv10027735m.g, Thhalv10015587m.g, Thhalv10015000m.g, Thhalv10000865m.g, Thhalv10009846m.g, Thhalv10000461m.g, Thhalv10024590m.g, Thhalv10025790m.g, Thhalv10009319m.g, Thhalv10006685m.g, Thhalv10013099m.g, Thhalv10008132m.g, Thhalv10008538m.g, Thhalv10012312m.g, Thhalv10002057m.g, Thhalv10007082m.g, Thhalv10002719m.g, Thhalv10013892m.g,
Thhalv10021898m.g, Thhalv10007812m.g, Thhalv10012466m.g, Thhalv10007173m.g, Thhalv10011337m.g, Thhalv10007540m.g, Thhalv10021826m.g, Thhalv10005481m.g, Thhalv10028664m.g, Thhalv10020134m.g, Thhalv10009069m.g, Thhalv10023853m.g, Thhalv10016020m.g, Thhalv10019688m.g, Thhalv10003796m.g, Thhalv10024189m.g, Thhalv10006634m.g, Thhalv10019063m.g, Thhalv10017089m.g, Thhalv10012416m.g, Thhalv10016575m.g, Thhalv10010798m.g, Thhalv10001319m.g, Thhalv10005519m.g, Thhalv10012519m.g,
Thhalv10017161m.g, Thhalv10017374m.g, Thhalv10025900m.g, Thhalv10018065m.g, Thhalv10016608m.g, Thhalv10018374m.g, Thhalv10015650m.g, Thhalv10029279m.g, Thhalv10013045m.g, Thhalv10009712m.g, Thhalv10025815m.g, Thhalv10022653m.g, Thhalv10001760m.g, Thhalv10006757m.g, Thhalv10019240m.g, Thhalv10004355m.g, Thhalv10027809m.g, Thhalv10018474m.g, Thhalv10027599m.g, Thhalv10011392m.g, Thhalv10019160m.g, Thhalv10014620m.g, Thhalv10001479m.g, Thhalv10009191m.g, Thhalv10022245m.g,
Thhalv10020556m.g, Thhalv10001659m.g, Thhalv10020132m.g, Thhalv10001284m.g, Thhalv10024382m.g, Thhalv10021215m.g, Thhalv10010931m.g, Thhalv10020264m.g, Thhalv10005757m.g, Thhalv10007596m.g, Thhalv10015927m.g, Thhalv10013039m.g, Thhalv10009954m.g, Thhalv10028304m.g, Thhalv10020138m.g, Thhalv10019103m.g, Thhalv10027252m.g, Thhalv10022298m.g, Thhalv10006335m.g, Thhalv10021306m.g, Thhalv10025162m.g, Thhalv10001518m.g, Thhalv10015102m.g, Thhalv10010640m.g, Thhalv10017730m.g,
Thhalv10016661m.g, Thhalv10004744m.g, Thhalv10019895m.g, Thhalv10006765m.g, Thhalv10008630m.g, Thhalv10022536m.g, Thhalv10005283m.g, Thhalv10017990m.g, Thhalv10007953m.g, Thhalv10020567m.g, Thhalv10016232m.g, Thhalv10025966m.g, Thhalv10018534m.g, Thhalv10015982m.g, Thhalv10015399m.g, Thhalv10020072m.g, Thhalv10019427m.g, Thhalv10007514m.g, Thhalv10026821m.g, Thhalv10009994m.g, Thhalv10027959m.g, Thhalv10021263m.g, Thhalv10011792m.g, Thhalv10021711m.g, Thhalv10019653m.g,
Thhalv10026793m.g, Thhalv10021359m.g, Thhalv10020595m.g, Thhalv10018148m.g, Thhalv10012942m.g, Thhalv10019272m.g, Thhalv10012843m.g, Thhalv10022565m.g, Thhalv10021877m.g, Thhalv10000798m.g, Thhalv10011503m.g, Thhalv10002931m.g, Thhalv10024179m.g, Thhalv10023053m.g, Thhalv10021894m.g, Thhalv10017875m.g, Thhalv10010070m.g, Thhalv10007206m.g, Thhalv10004607m.g, Thhalv10006496m.g, Thhalv10022766m.g, Thhalv10007315m.g, Thhalv10028086m.g, Thhalv10000011m.g, Thhalv10009625m.g,
Thhalv10024869m.g, Thhalv10019683m.g, Thhalv10012376m.g, Thhalv10027944m.g, Thhalv10012890m.g, Thhalv10029027m.g, Thhalv10010805m.g, Thhalv10009687m.g, Thhalv10015692m.g, Thhalv10015366m.g, Thhalv10010453m.g, Thhalv10014037m.g, Thhalv10015648m.g, Thhalv10022794m.g, Thhalv10004102m.g, Thhalv10009117m.g, Thhalv10020420m.g, Thhalv10012609m.g, Thhalv10016171m.g, Thhalv10008867m.g, Thhalv10012446m.g, Thhalv10028140m.g, Thhalv10006966m.g, Thhalv10007724m.g, Thhalv10019935m.g,
Thhalv10009702m.g
